A KEGG organism pathway
Organism: Kryptolebias marmoratus (mangrove rivulus) (Eukaryotes > Animals > Fishes > other Teleostei)
Projected from a reference pathway through KEGG orthologs, so not all of it need apply to this organism.

## Interactions and regulation (reference wiring, genes placed by orthology)
- cubn binds amn.
- Cyanocobalamin/Methylcobalamin/Cobamide coenzyme binds cubn.
- Cyanocobalamin/Methylcobalamin/Cobamide coenzyme binds mmachc.
- tcn2 binds Cyanocobalamin/Methylcobalamin/Cobamide coenzyme.
- Retinol binds rbp2a.

## Genes
- lrata (108228851): lecithin retinol acyltransferase a [K00678; EC 2.3.1.135]
- 108248302: lecithin retinol acyltransferase [K00678; EC 2.3.1.135]
- lratb.2 (108248305): lecithin retinol acyltransferase b, tandem duplicate 2 [K00678; EC 2.3.1.135]
- si:dkey-30k22.5 (108249452): lecithin retinol acyltransferase family protein [K00678; EC 2.3.1.135]
- btd (108240453): biotinidase [K01435; EC 3.5.1.12]
- abcc6a (108236403): multidrug resistance-associated protein 1 [K05665; EC 7.6.2.3]
- abcc1 (108249757): multidrug resistance-associated protein 1 isoform X1 [K05665; EC 7.6.2.3]
- abcd4 (108242471): ATP-binding cassette sub-family D member 4 [K05678; EC 7.6.2.8]
- apoa1b (108244443): apolipoprotein A-I [K08757]
- 108235346: apolipoprotein A-IV [K08760]
- 108235374: apolipoprotein Eb [K08760]
- scarb1 (108245397): scavenger receptor class B, member 1 [K13885]
- slc5a6b (108239100): solute carrier family 5 (sodium-dependent multivitamin transporter), member 6 [K14386]
- slc5a6a (108246527): solute carrier family 5 (sodium-dependent multivitamin transporter), member 6 [K14386]
- apoba (108247009): apolipoprotein B-100 [K14462]
- slc19a1 (108246766): solute carrier family 19 (folate transporter), member 1 [K14609]
- slc19a3b (108240473): solute carrier family 19 (thiamine transporter), member 2/3 [K14610]
- slc19a3a (108240487): solute carrier family 19 (thiamine transporter), member 2/3 [K14610]
- slc19a2 (108241834): solute carrier family 19 (thiamine transporter), member 2/3 [K14610]
- slc23a4 (108237431): solute carrier family 23 (nucleobase transporter), member 1 [K14611]
- si:dkey-106n21.1 (108248249): solute carrier family 23 (nucleobase transporter), member 1 [K14611]
- slc23a1 (108250880): solute carrier family 23 (nucleobase transporter), member 1 [K14611]
- slc46a1 (108246030): MFS transporter, PCFT/HCP family, solute carrier family 46 (folate transporter), member 1 [K14613]
- cubn (108234719): cubilin [K14616]
- lmbrd1 (108233927): LMBR1 domain-containing protein 1 [K14617]
- mmachc (108230696): cyanocobalamin reductase / alkylcobalamin dealkylase [K14618; EC 1.16.1.6, 2.5.1.151]
- tcn2 (108234449): transcobalamin-2 [K14619]
- slc52a3-2a (108229474): riboflavin transporter 2 [K14620]
- 108234162: riboflavin transporter 2 [K14620]
- slc52a3-1 (108249560): riboflavin transporter 2 [K14620]
- plb1 (108233136): phospholipase B1, membrane-associated isoform X1 [K14621; EC 3.1.1.4, 3.1.1.5]
- 108233399: phospholipase B1, membrane-associated [K14621; EC 3.1.1.4, 3.1.1.5]
- rbp2a (108239352): retinol binding protein 2 [K14622]
- amn (108241238): protein amnionless [K18259]

This pathway is Vitamin digestion and absorption - Kryptolebias marmoratus (mangrove rivulus).
KEGG pathway kmr04977
Class: Organismal Systems > Digestive system

Vitamins are a diverse and chemically unrelated group of organic substances that share a common feature of being essential for normal health and well-being. They catalyze numerous biochemical reactions. Because humans and other mammals cannot synthesize these compounds (except for some synthesis of niacin), they must obtain them from exogenous sources via intestinal absorption. Vitamins are classified based on their solubility in water or fat. Most of the water-soluble vitamins are transported across the small intestinal membrane by carrier-mediated mechanisms, but vitamin B12, cobalamin, is transported by a receptor-mediated mechanism. Intestinal absorption of fat-soluble vitamins requires all of the processes needed for fat absorption. After digestion, these vitamins and the products of pancreatic hydrolysis of triglycerides (TG) are emulsified by bile salts to form mixed micelles which are taken up by intestinal enterocytes and incorporated into chylomicrons (CM). CM are then secreted into the lymphatic system, and finally moves into the plasma.
